A KEGG organism pathway
Organism: Salinibacterium sp. dk2585 (Prokaryotes > Bacteria > Actinomycetota > Salinibacterium)
Projected from a reference pathway through KEGG orthologs, so not all of it need apply to this organism.

[Interactions and regulation (reference wiring, genes placed by orthology)]
* Orthophosphate is linked to the complex of FVA74_12055 [pstB] + pstA + pstC + FVA74_12035 [pstS]/FVA74_12040 [pstS] (relation type not given).
* Orthophosphoric monoester is linked to the complex of FVA74_02520 [phnC] + phnE + phnD (relation type not given).
* Alkanesulfonate is linked to the complex of FVA74_06555 [ssuB] + FVA74_06545 [ssuC] + FVA74_06550 [ssuA] (relation type not given).
* Hemine is linked to the complex of FVA74_04465 [hrtA] + FVA74_04460 [hrtB] (relation type not given).
* Fe3+ is linked to the complex of FVA74_01760 [afuC]/FVA74_01510 [afuC] + FVA74_01765 [afuB]/FVA74_01515 [afuB] + FVA74_01770 [afuA]/FVA74_01520 [afuA] (relation type not given).
* L-Cystine is linked to the complex of FVA74_00480 [tcyC] + FVA74_00485 [tcyB] + FVA74_00490 [tcyA] (relation type not given).
* L-Glutamate is linked to the complex of FVA74_08660 [gluA] + FVA74_08645 [gluD] + FVA74_08650 [gluC] + FVA74_08655 [gluB] (relation type not given).
* Maltose/Maltodextrin is linked to ugpC (relation type not given).
* Galactose oligosaccharide/Cyclomaltodextrin/Maltodextrin is linked to ugpC (relation type not given).
* L-Valine/L-Leucine/L-Isoleucine is linked to the complex of FVA74_03005 [livF]/FVA74_12145 [livF] + FVA74_12150 [livG]/FVA74_03010 [livG] + FVA74_12135 [livM]/FVA74_03015 [livM] + FVA74_12140 [livH]/FVA74_03020 [livH] + FVA74_03000 [livK]/FVA74_12130 [livK]/FVA74_02995 [livK] (relation type not given).
* Melibiose/Raffinose/Isomaltotriose is linked to the complex of ugpC + FVA74_13025 [msmG]/FVA74_00990 [msmG]/FVA74_03295 [msmG] + FVA74_13030 [msmF]/FVA74_00995 [msmF]/FVA74_03300 [msmF] + FVA74_13035 [msmE]/FVA74_01000 [msmE]/FVA74_03305 [msmE] (relation type not given).
* Mannitol/D-Sorbitol is linked to ugpC (relation type not given).
* D-Methionine is linked to the complex of FVA74_10600 [metN] + FVA74_10595 [metI] + FVA74_10605 [metQ] (relation type not given).
* Urea is linked to the complex of urtE + urtD + urtC + urtB + urtA (relation type not given).
* Sucrose/Maltose/alpha,alpha-Trehalose is linked to the complex of FVA74_03140 [aglE] + ugpC + FVA74_03150 [aglG] + FVA74_03145 [aglF] (relation type not given).
* Oligopeptide is linked to the complex of FVA74_10140 [oppF] + FVA74_10145 [oppC] + FVA74_10150 [oppB] + FVA74_10155 [oppA] (relation type not given).
* Glutathione is linked to FVA74_10135 [gsiB] (relation type not given).
* Cellobiose is linked to the complex of ugpC + FVA74_13125 [cebG] + FVA74_13120 [cebF] + FVA74_13115 [cebE] (relation type not given).
* alpha-1,5-L-Arabinobiose/alpha-1,5-L-Arabinotriose/alpha-1,5-L-Arabinotetraose is linked to ugpC (relation type not given).
* Chitobiose is linked to ugpC (relation type not given).
* Manganese is linked to the complex of FVA74_09810 [mntA] + FVA74_09805 [mntB] + FVA74_09815 [mntC] (relation type not given).
* Coelichelin/Fe-enterobactin is linked to the complex of FVA74_04725 [fagD] + FVA74_04710 [fepD] + FVA74_04720 [fepC] + FVA74_04715 [fepG] (relation type not given).
* D-Glucose/D-Mannose is linked to ugpC (relation type not given).
* Adenosine/Inosine/Uridine is linked to the complex of FVA74_03815 [bmpA]/FVA74_03820 [bmpA] + FVA74_03835 [nupC] + FVA74_03825 [nupA] + FVA74_03830 [nupB] (relation type not given).
* D-Galactofuranose is linked to the complex of FVA74_03250 [ytfQ] + FVA74_03245 [ytfR] + yjfF/FVA74_03240 [ytfT] (relation type not given).
* Cobalt ion is linked to FVA74_11125 [cbiM] (relation type not given).
* Nickel is linked to FVA74_11125 [cbiM] (relation type not given).
* Biotin is linked to FVA74_06220 [bioY]/FVA74_07605 [bioY] (relation type not given).
* Biotin is linked to the complex of FVA74_05390 [ecfT] + FVA74_06220 [bioY]/FVA74_07605 [bioY] (relation type not given).

[Genes]
* FVA74_06550: aliphatic sulfonate ABC transporter substrate-binding protein [K15553]
* FVA74_06545: ABC transporter permease [K15554]
* FVA74_06555: ABC transporter ATP-binding protein [K15555; EC 7.6.2.14]
* FVA74_01770: extracellular solute-binding protein [K02012]
* FVA74_01520: extracellular solute-binding protein [K02012]
* FVA74_01765: iron ABC transporter permease [K02011]
* FVA74_01515: iron ABC transporter permease [K02011]
* FVA74_01760: ABC transporter ATP-binding protein [K02010; EC 7.2.2.7]
* FVA74_01510: ABC transporter ATP-binding protein [K02010; EC 7.2.2.7]
* ugpC (FVA74_11915): sn-glycerol-3-phosphate ABC transporter ATP-binding protein UgpC [K10112; EC 7.5.2.-]
* FVA74_13035: extracellular solute-binding protein [K10117]
* FVA74_01000: extracellular solute-binding protein [K10117]
* FVA74_03305: extracellular solute-binding protein [K10117]
* FVA74_13030: sugar ABC transporter permease [K10118]
* FVA74_00995: sugar ABC transporter permease [K10118]
* FVA74_03300: sugar ABC transporter permease [K10118]
* FVA74_13025: carbohydrate ABC transporter permease [K10119]
* FVA74_00990: carbohydrate ABC transporter permease [K10119]
* FVA74_03295: carbohydrate ABC transporter permease [K10119]
* FVA74_03140: carbohydrate ABC transporter substrate-binding protein [K10232]
* FVA74_03145: sugar ABC transporter permease [K10233]
* FVA74_03150: carbohydrate ABC transporter permease [K10234]
* FVA74_13115: extracellular solute-binding protein [K10240]
* FVA74_13120: sugar ABC transporter permease [K10241]
* FVA74_13125: carbohydrate ABC transporter permease [K10242]
* FVA74_03205: sugar ABC transporter substrate-binding protein [K10546]
* FVA74_03210: sugar ABC transporter substrate-binding protein [K10546]
* FVA74_03220: sugar ABC transporter permease [K10547]
* FVA74_03215: ATP-binding cassette domain-containing protein [K10548; EC 7.5.2.-]
* FVA74_03815: BMP family ABC transporter substrate-binding protein [K07335]
* FVA74_03820: BMP family ABC transporter substrate-binding protein [K07335]
* FVA74_03830: ABC transporter permease [K23535]
* FVA74_03835: ABC transporter permease [K23536]
* FVA74_03825: ABC transporter ATP-binding protein [K23537]
* FVA74_03250: ABC transporter substrate-binding protein [K23508]
* yjfF (FVA74_03235): sugar ABC transporter permease YjfF [K23509]
* FVA74_03240: ABC transporter permease [K23509]
* FVA74_03245: sugar ABC transporter ATP-binding protein [K10820; EC 7.5.2.9]
* FVA74_12035: phosphate ABC transporter substrate-binding protein PstS [K02040]
* FVA74_12040: phosphate ABC transporter substrate-binding protein PstS [K02040]
* pstC (FVA74_12045): phosphate ABC transporter permease subunit PstC [K02037]
* pstA (FVA74_12050): phosphate ABC transporter permease PstA [K02038]
* FVA74_12055: phosphate ABC transporter ATP-binding protein [K02036; EC 7.3.2.1]
* phnD (FVA74_02525): phosphate/phosphite/phosphonate ABC transporter substrate-binding protein [K02044]
* phnE (FVA74_02515): phosphonate ABC transporter, permease protein PhnE [K02042]
* FVA74_02520: ATP-binding cassette domain-containing protein [K02041; EC 7.3.2.2]
* FVA74_08655: glutamate ABC transporter substrate-binding protein [K10005]
* FVA74_08650: amino acid ABC transporter permease [K10006]
* FVA74_08645: amino acid ABC transporter permease [K10007]
* FVA74_08660: amino acid ABC transporter ATP-binding protein [K10008; EC 7.4.2.1]
* FVA74_00490: amino acid ABC transporter substrate-binding protein [K02424]
* FVA74_00485: amino acid ABC transporter permease [K10009]
* FVA74_00480: amino acid ABC transporter ATP-binding protein [K10010; EC 7.4.2.1]
* FVA74_03000: ABC transporter substrate-binding protein [K01999]
* FVA74_12130: ABC transporter substrate-binding protein [K01999]
* FVA74_02995: amino acid ABC transporter substrate-binding protein [K01999]
* FVA74_12140: branched-chain amino acid ABC transporter permease [K01997]
* FVA74_03020: branched-chain amino acid ABC transporter permease [K01997]
* FVA74_12135: branched-chain amino acid ABC transporter permease [K01998]
* FVA74_03015: branched-chain amino acid ABC transporter permease [K01998]
* FVA74_12150: ABC transporter ATP-binding protein [K01995]
* FVA74_03010: ABC transporter ATP-binding protein [K01995]
* FVA74_03005: ABC transporter ATP-binding protein [K01996]
* FVA74_12145: ABC transporter ATP-binding protein [K01996]
* FVA74_10605: methionine ABC transporter substrate-binding protein [K02073]
* FVA74_10595: ABC transporter permease subunit [K02072]
* FVA74_10600: methionine ABC transporter ATP-binding protein [K02071]
* urtA (FVA74_11050): urea ABC transporter substrate-binding protein [K11959]
* urtB (FVA74_11045): urea ABC transporter permease subunit UrtB [K11960]
* urtC (FVA74_11040): urea ABC transporter permease subunit UrtC [K11961]
* urtD (FVA74_11035): urea ABC transporter ATP-binding protein UrtD [K11962]
* urtE (FVA74_11030): urea ABC transporter ATP-binding subunit UrtE [K11963]
* FVA74_10155: ABC transporter substrate-binding protein [K15580]
* FVA74_10150: ABC transporter permease [K15581]
* FVA74_10145: ABC transporter permease [K15582]
* FVA74_10140: ABC transporter ATP-binding protein [K10823]
* FVA74_10135: ABC transporter family substrate-binding protein [K13889]
* FVA74_04725: iron-siderophore ABC transporter substrate-binding protein [K25286]
* FVA74_04710: iron ABC transporter permease [K23186]
* FVA74_04715: iron ABC transporter permease [K23187]
* FVA74_04720: ABC transporter ATP-binding protein [K23188; EC 7.2.2.17, 7.2.2.-]
* FVA74_09815: metal ABC transporter substrate-binding protein [K11601]
* FVA74_09805: metal ABC transporter permease [K11602]
* FVA74_09810: metal ABC transporter ATP-binding protein [K11603; EC 7.2.2.5]
* FVA74_11125: energy-coupling factor ABC transporter permease [K02007]
* FVA74_06220: biotin transporter BioY [K03523]
* FVA74_07605: biotin transporter BioY [K03523]
* FVA74_05390: energy-coupling factor transporter transmembrane protein EcfT [K16785]
* FVA74_04460: ABC transporter permease [K09813]
* FVA74_04465: ABC transporter ATP-binding protein [K09814; EC 7.6.2.-]
* FVA74_09705: ABC transporter permease [K09811]
* ftsE (FVA74_09710): cell division ATP-binding protein FtsE [K09812]
* FVA74_09895: ABC transporter ATP-binding protein [K18887]
* FVA74_09900: ABC transporter ATP-binding protein [K18888]

Name of this pathway: ABC transporters - Salinibacterium sp. dk2585
KEGG pathway sald02010
Class: Environmental Information Processing > Membrane transport
